L-isoleucine biosynthesis in Bradyrhizobium betae

Class: Amino-acid biosynthesis. Proteins placed by automatic annotation (unreviewed entries).

Sub-pathway: 2-oxobutanoate from pyruvate
Step 1 of 3: (R)-citramalate synthase (EC 2.3.3.21). Genes: B5V03_27625 (A0A4V1P508)
  pyruvate + acetyl-CoA + H2O = (3R)-citramalate + CoA + H(+) [RHEA:19045]

Sub-pathway: L-isoleucine from 2-oxobutanoate
Step 1 of 4: acetolactate synthase (EC 2.2.1.6). Genes: B5V03_21855 (A0A4Q1UYN0), B5V03_21845 (A0A4V1P5I6)
  2 pyruvate + H(+) = (2S)-2-acetolactate + CO2 [RHEA:25249]
Step 2 of 4: ketol-acid reductoisomerase (NADP(+)) (EC 1.1.1.86); ketol-acid reductoisomerase [NAD(P)(+)] (EC 1.1.1.383). Genes: ilvC (B5V03_21825, A0A4Q1UYV4)
  (2R)-2,3-dihydroxy-3-methylbutanoate + NADP(+) = (2S)-2-acetolactate + NADPH + H(+) [RHEA:22068]
  (2R,3R)-2,3-dihydroxy-3-methylpentanoate + NADP(+) = (S)-2-ethyl-2-hydroxy-3-oxobutanoate + NADPH + H(+) [RHEA:13493]
Step 3 of 4: dihydroxy-acid dehydratase (EC 4.2.1.9). Genes: ilvD (B5V03_37870, A0A4Q1UIR7), ilvD (B5V03_17625, A0A4Q1V301)
  (2R)-2,3-dihydroxy-3-methylbutanoate = 3-methyl-2-oxobutanoate + H2O [RHEA:24809]
  (2R,3R)-2,3-dihydroxy-3-methylpentanoate = (S)-3-methyl-2-oxopentanoate + H2O [RHEA:27694]
Step 3 of 4: dihydroxy-acid dehydratase (EC 4.2.1.9). Genes: ilvD (B5V03_34180, A0A4Q1UND5)
  (2R,3R)-2,3-dihydroxy-3-methylpentanoate = (S)-3-methyl-2-oxopentanoate + H2O [RHEA:27694]
  (2R)-2,3-dihydroxy-3-methylbutanoate = 3-methyl-2-oxobutanoate + H2O [RHEA:24809]
Step 4 of 4: branched-chain-amino-acid transaminase (EC 2.6.1.42). Genes: B5V03_02630 (A0A4Q1VMW1)
  L-isoleucine + 2-oxoglutarate = (S)-3-methyl-2-oxopentanoate + L-glutamate [RHEA:24801]
  L-valine + 2-oxoglutarate = 3-methyl-2-oxobutanoate + L-glutamate [RHEA:24813]
  L-leucine + 2-oxoglutarate = 4-methyl-2-oxopentanoate + L-glutamate [RHEA:18321]
